1-deoxy-D-xylulose 5-phosphate biosynthesis in Catenovulum agarivorans DS-2

Class: Metabolic intermediate biosynthesis. Proteins placed by automatic annotation (unreviewed entries).

Sub-pathway: 1-deoxy-D-xylulose 5-phosphate from D-glyceraldehyde 3-phosphate and pyruvate
Step 1 of 1: 1-deoxy-D-xylulose-5-phosphate synthase (EC 2.2.1.7). Genes: dxs (DS2_04315, W7QU55)
  D-glyceraldehyde 3-phosphate + pyruvate + H(+) = 1-deoxy-D-xylulose 5-phosphate + CO2 [RHEA:12605]
